Organism: Prunus persica
Source: PpersicaCyc enzyme list, placed on PMN pathways by enzyme name (computationally predicted pathway/genome database)

Reactions in order:
1. S-adenosyl-L-methionine + GTP + a reduced two electron carrier => (8S)-3',8-cyclo-7,8-dihydroguanosine 5'-triphosphate + L-methionine + 5'-deoxyadenosine + an oxidized electron carrier + H+ (EC 4.1.99.22)
   enzyme: GTP 3',8'-cyclase, encoded by Prupe.2G189500, Prupe.1G561800
2. (8S)-3',8-cyclo-7,8-dihydroguanosine 5'-triphosphate => cyclic pyranopterin phosphate + diphosphate (EC 4.6.1.17)
   enzyme: cyclic pyranopterin monophosphate synthase, encoded by Prupe.2G189500
3. cyclic pyranopterin phosphate + 2 thiocarboxylated [small subunit of molybdopterin synthase] + H2O => molybdopterin + 2 small subunit of molybdopterin synthase + 3 H+ (EC 2.8.1.12)
   enzyme: molybdopterin synthase, encoded by Prupe.8G006600, Prupe.4G269700
   follows step 5
4. a small subunit of molybdopterin synthase + ATP + H+ => a carboxy-adenylated [small subunit of molybdopterin synthase] + diphosphate (EC 2.7.7.80)
   enzyme: molybdopterin-synthase adenylyltransferase, encoded by Prupe.4G221100, Prupe.4G060100
5. a carboxy-adenylated [small subunit of molybdopterin synthase] + a [molybdopterin synthase sulfurtransferase]-S-sulfanyl-L-cysteine + a reduced two electron carrier => a thiocarboxylated [small subunit of molybdopterin synthase] + a [molybdopterin synthase sulfurtransferase]-L-cysteine + AMP + an oxidized electron carrier + H+ (EC 2.8.1.11)
   enzyme: molybdopterin synthase sulfurtransferase, encoded by Prupe.4G221100, Prupe.4G060100
6. H+ + molybdopterin + ATP => adenylyl-molybdopterin + diphosphate (EC 2.7.7.75)
   enzyme: molybdopterin adenylyltransferase, encoded by Prupe.6G153900
   follows step 3
7. adenylyl-molybdopterin + molybdate + H+ => MoO2-molybdopterin cofactor + AMP + H2O (EC 2.10.1.1)
   enzyme: molybdopterin molybdotransferase, encoded by Prupe.6G153900
8. L-cysteine + an [L-cysteine desulfurase]-L-cysteine <=> L-alanine + an [L-cysteine desulfurase]-S-sulfanyl-L-cysteine (EC 2.8.1.7)
   enzyme: L-cysteine:[protein cysteine] sulfurtransferase, encoded by Prupe.4G280000, Prupe.5G028600, Prupe.6G213300, Prupe.1G566600

Genes (11): Prupe.2G189500, Prupe.1G561800, Prupe.8G006600, Prupe.4G269700, Prupe.4G221100, Prupe.4G060100, Prupe.6G153900, Prupe.4G280000, Prupe.5G028600, Prupe.6G213300, Prupe.1G566600

The pathway described above is: molybdenum cofactor biosynthesis

Identifier: PWY-6823
Pathway class: Molybdenum-Containing Cofactor Biosynthesis
Linked pathways: molybdopterin -> molybdenum cofactor biosynthesis
Evidence in the reference record: experimental

Summary (from the reference record of this pathway):
General Background The transition element molybdenum (Mo) has been long known as an essential micronutrient across the kingdoms of plants, animals, fungi and bacteria. However, molybdate itself is catalytically inactive and, with the exception of bacterial nitrogenase, needs to be activated through complexation by a special cofactor. There are several molybdenum cofactors, including molybdopterin (MPT), guanylyl molybdenum cofactor (MGD), cytidylyl molybdenum cofactor, or others [PMID 1587808]. The chemical nature and biosynthesis of molybdenum cofactors have been investigated in detail in bacteria [PMID 7836363, 8514783, 8514782, 1587808, 14761975] and plants [PMID 16669776, 16784786, 12147719, 16234918, 9421926]. All of the different cofactors are synthesized from molybdopterin (MPT). The variability of the molybdenum cofactors found in bacteria is achieved by the attachment of GMP, AMP, IMP, or CMP to the phosphate group of MPT. The MPT structure is conserved in all organisms and it has been demonstrated that its biosynthesis is preserved in bacteria and plants alike. It is produced from GTP via cyclic pyranopterin monophosphate (precursor Z) in two steps catalyzed by cyclic pyranopterin monophosphate synthase and molybdopterin synthase [PMID 7890743]. The small subunits of MPT synthases from different organisms (such as the bacterial MoaD protein) contain a double glycine motif at the C terminus. The free carboxylate group of the terminal glycine is activated by an accessory protein (MoeB in bacteria, MOCS3 in humans and Cnx5 in plants) to a carboxy-adenylate form, which is then sulfurylated by a sulfurase, resulting in a thiocarboxylate. Each small subunit in the complex donates the sulfur atom of the thiocarboxylate to cyclic pyranopterin monophosphate, resulting in formation of molybdopterin [PMID 11459846]. The insertion of Mo into molybdopterin, forming the biologically active prosthetic group, is catalyzed in eukaryotes by a multifunctional two-domain protein. The protein first activates molybdopterin to adenylyl-molybdopterin [PMID 15504727, 9341109, 11554796, 12590921, 10823911] and then inserts molybdate into the cofactor in a step that involves AMP cleavage [PMID 16636046, 15504727]. In a somewhat analogous manner, in Escherichia coli the MoeA protein mediates ligation of Mo to molybdopterin while the MogA protein enhances this process in an ATP-dependent manner [PMID 17198377]. The insertion of Mo coincides with the release of copper bound to the molybdopterin dithiolate sulfur [PMID 15306815] which seems to play a more stabilizing role of MPT-AMP than being actively involved in Mo insertion [PMID 16636046]. About This Pathway A difference between the prokaryotic and eukaryotic pathways occurs early in the pathway. In the bacterial pathway, the cysteine desulfurase (IscS) transfers a sulfur atom from L-cysteine directly to the small subunit of the MPT synthase, MoaD. In the eukaryotic pathway the sulfur from L-cysteine is first transferred to a cysteine desulfurylase (NFS1) [PMID 18650437], which transfers it to the sulfurylase domain of MOCS3. The latter transfers the sulfur to the small subunit of the molybdopterin synthase. Other differences between the two pathways are at the enzyme level. Some of the eukaryotic enzymes are fusion proteins with two functional domains, each catalyzing a different step in the pathway, while the bacterial proteins are single domain enzymes and catalyze only a single step.
